Pyridoxal 5'-phosphate salvage in Vibrio alginolyticus NBRC 15630 = ATCC 17749

Class: Cofactor metabolism. Proteins placed by automatic annotation (unreviewed entries).

Sub-pathway: pyridoxal 5'-phosphate from pyridoxal
Step 1 of 1: pyridoxal kinase (EC 2.7.1.35). Genes: pdxY (N646_3351, A0A2I3CKW4)
  pyridoxal + ATP = pyridoxal 5'-phosphate + ADP + H(+) [RHEA:10224]

Sub-pathway: pyridoxal 5'-phosphate from pyridoxine 5'-phosphate
Step 1 of 1: pyridoxal 5'-phosphate synthase (EC 1.4.3.5). Genes: pdxH (N646_3440, A0A2I3CMX8)
  pyridoxine 5'-phosphate + O2 = pyridoxal 5'-phosphate + H2O2 [RHEA:15149]
  pyridoxamine 5'-phosphate + O2 + H2O = pyridoxal 5'-phosphate + H2O2 + NH4(+) [RHEA:15817]
